One subsystem of EMBL GEMs Paracoccus tibetensis CGMCC 1 8925, a genome-scale metabolic model of Paracoccus tibetensis CGMCC 1 8925: 96 reactions and 52 genes.
The model file names no subsystems; reactions are grouped by the subsystem or pathway that their identifiers have in BiGG, VMH, KEGG or MetaCyc, so a group may be only a fragment of its pathway.

1. 2',3'-cyclic-nucleotide phosphodiesterase (UMP) (periplasm), EC 3.1.4.16
   2',3'-Cyclic UMP + H2O => 3'-UMP + H+  (periplasm)
   Genes: WP_090740898.1

2. 3'-nucleotidase (UMP) (periplasm), EC 3.1.3.6
   3'-UMP + H2O => Phosphate + Uridine  (periplasm)
   Genes: WP_090740898.1

3. 2',3'-cyclic-nucleotide phosphodiesterase (CMP) (periplasm), EC 3.1.4.16
   2',3'-Cyclic CMP + H2O => 3'-cmp + H+  (periplasm)
   Genes: WP_090740898.1

4. 3'-nucleotidase (CMP) (periplasm), EC 3.1.3.6
   3'-cmp + H2O => Cytidine + Phosphate  (periplasm)
   Genes: WP_090740898.1

5. 2',3'-cyclic-nucleotide phosphodiesterase (AMP) (periplasm), EC 3.1.4.16
   2',3'-Cyclic AMP + H2O => 3'-AMP + H+  (periplasm)
   Genes: WP_090740898.1

6. 3'-nucleotidase (AMP) (periplasm), EC 3.1.3.6
   3'-AMP + H2O => Adenosine + Phosphate  (periplasm)
   Genes: WP_090740898.1

7. 2',3'-cyclic-nucleotide phosphodiesterase (GMP) (periplasm), EC 3.1.4.16
   2',3'-Cyclic GMP + H2O => 3'-GMP + H+  (periplasm)
   Genes: WP_090740898.1

8. 3'-nucleotidase (GMP) (periplasm), EC 3.1.3.6
   3'-GMP + H2O => Guanosine + Phosphate  (periplasm)
   Genes: WP_090740898.1

9. Adenylate kinase, EC 2.7.4.3
   AMP + ATP <=> 2 ADP  (cytosol)
   Genes: WP_090746422.1

10. Adentylate kinase (GTP), EC 2.7.4.4
   AMP + GTP <=> ADP + GDP  (cytosol)
   Genes: WP_090746422.1

11. Adenylate cyclase, EC 4.6.1.1
   ATP => CAMP + Diphosphate  (cytosol)

12. 3',5'-cyclic-nucleotide phosphodiesterase, EC 3.1.4.53
   CAMP + H2O => AMP + H+  (cytosol)
   Genes: WP_090740650.1 or WP_090746311.1 or WP_090748429.1

13. AMP nucleosidase, EC 3.2.2.4
   AMP + H2O => Adenine + Alpha-D-Ribose 5-phosphate  (cytosol)
   Genes: WP_090741443.1

14. Adenine deaminase, EC 3.5.4.2
   Adenine + H+ + H2O => Hypoxanthine + Ammonium  (cytosol)
   Genes: WP_090740453.1

15. Hypoxanthine dehydrogenase, EC 1.17.1.4
   H2O + Hypoxanthine + NAD+ => H+ + NADH + Xanthine  (cytosol)
   Genes: WP_090741353.1 or (WP_090740000.1 and WP_090740002.1)

16. Purine-nucleoside phosphorylase (Xanthosine), EC 2.4.2.1
   Phosphate + Xanthosine <=> Alpha-D-Ribose 1-phosphate + Xanthine  (cytosol)
   Genes: WP_090746067.1

17. Purine-nucleoside phosphorylase (Adenosine), EC 2.4.2.1
   Adenosine + Phosphate <=> Adenine + Alpha-D-Ribose 1-phosphate  (cytosol)
   Genes: WP_090746067.1

18. Adenine phosphoribosyltransferase, EC 2.4.2.8
   Adenine + 5-Phospho-alpha-D-ribose 1-diphosphate => AMP + Diphosphate  (cytosol)
   Genes: WP_090746738.1

19. Purine-nucleoside phosphorylase (Deoxyadenosine), EC 2.4.2.1
   Deoxyadenosine + Phosphate <=> 2-Deoxy-D-ribose 1-phosphate + Adenine  (cytosol)
   Genes: WP_090746067.1

20. Deoxyuridine phosphorylase, EC 2.4.2.4
   Deoxyuridine + Phosphate <=> 2-Deoxy-D-ribose 1-phosphate + Uracil  (cytosol)
   Genes: WP_090743539.1 or WP_090746067.1

21. Purine-nucleoside phosphorylase (Deoxyguanosine), EC 2.4.2.4
   Deoxyguanosine + Phosphate <=> 2-Deoxy-D-ribose 1-phosphate + Guanine  (cytosol)
   Genes: WP_090746067.1

22. Purine-nucleoside phosphorylase (Deoxyinosine), EC 2.4.2.4
   Deoxyinosine + Phosphate <=> 2-Deoxy-D-ribose 1-phosphate + Hypoxanthine  (cytosol)
   Genes: WP_090746067.1

23. Thymidine phosphorylase, EC 2.4.2.4
   Phosphate + Thymidine <=> 2-Deoxy-D-ribose 1-phosphate + Thymine  (cytosol)
   Genes: WP_090743539.1

24. Hypoxanthine phosphoribosyltransferase (Hypoxanthine), EC 2.4.2.8
   Hypoxanthine + 5-Phospho-alpha-D-ribose 1-diphosphate => IMP + Diphosphate  (cytosol)
   Genes: WP_090743929.1

25. 5'-nucleotidase (IMP), EC 3.1.3.5
   H2O + IMP => Inosine + Phosphate  (cytosol)
   Genes: WP_090740618.1

26. Inosine hydrolase, EC 3.2.2.8
   H2O + Inosine => Hypoxanthine + D-Ribose  (cytosol)
   Genes: WP_090741652.1

27. Purine-nucleoside phosphorylase (Inosine), EC 2.4.2.15
   Inosine + Phosphate <=> Hypoxanthine + Alpha-D-Ribose 1-phosphate  (cytosol)
   Genes: WP_090746067.1

28. Purine-nucleoside phosphorylase (Guanosine), EC 2.4.2.15
   Guanosine + Phosphate <=> Guanine + Alpha-D-Ribose 1-phosphate  (cytosol)
   Genes: WP_090746067.1

29. Guanine deaminase, EC 3.5.4.3
   Guanine + H+ + H2O => Ammonium + Xanthine  (cytosol)
   Genes: WP_090740005.1 or WP_090747813.1

30. Xanthine dehydrogenase, EC 1.17.1.4
   H2O + NAD+ + Xanthine => H+ + NADH + Urate  (cytosol)
   Genes: WP_090741353.1 or WP_090747069.1 or (WP_090740000.1 and WP_090740002.1)

31. Xanthine phosphoribosyltransferase, EC 2.4.2.8
   5-Phospho-alpha-D-ribose 1-diphosphate + Xanthine => Diphosphate + Xanthosine 5'-phosphate  (cytosol)
   Genes: WP_090743929.1

32. 5'-nucleotidase (XMP), EC 3.1.3.5
   H2O + Xanthosine 5'-phosphate => Phosphate + Xanthosine  (cytosol)
   Genes: WP_090740618.1 or WP_090740898.1

33. Xanthosine hydrolase, EC 3.2.2.1
   H2O + Xanthosine => D-Ribose + Xanthine  (cytosol)
   Genes: WP_090741652.1

34. Guanine phosphoribosyltransferase, EC 2.4.2.8
   Guanine + 5-Phospho-alpha-D-ribose 1-diphosphate => GMP + Diphosphate  (cytosol)
   Genes: WP_090743929.1 or WP_090746738.1

35. Guanylate kinase (GMP:ATP), EC 2.7.4.8
   ATP + GMP <=> ADP + GDP  (cytosol)
   Genes: WP_090740040.1

36. 5'-nucleotidase (GMP), EC 3.1.3.5
   GMP + H2O => Guanosine + Phosphate  (cytosol)
   Genes: WP_090740618.1 or WP_090740898.1

37. Uracil phosphoribosyltransferase, EC 2.4.2.9
   5-Phospho-alpha-D-ribose 1-diphosphate + Uracil => Diphosphate + UMP  (cytosol)
   Genes: WP_090743545.1

38. 5'-nucleotidase (UMP), EC 3.1.3.5
   H2O + UMP => Phosphate + Uridine  (cytosol)
   Genes: WP_090740618.1 or WP_090740898.1

39. UMP kinase, EC 2.7.4.4
   ATP + UMP <=> ADP + UDP  (cytosol)
   Genes: WP_090740455.1 or WP_090741669.1

40. ATP amine hydrolysis (spontaneous), EC 3.5.4.18
   ATP + H+ + H2O => ITP + Ammonium  (cytosol)
   Genes: none (spontaneous)

41. Adentylate kinase (ITP)
   AMP + ITP <=> ADP + IDP  (cytosol)
   Genes: WP_090746422.1

42. Nucleoside-triphosphatase (ITP), EC 3.6.1.5
   H2O + ITP => H+ + IDP + Phosphate  (cytosol)
   Genes: WP_090741581.1

43. Nucleoside triphosphate pyrophosphorylase (itp), EC 3.6.1.8
   H2O + ITP => H+ + IMP + Diphosphate  (cytosol)
   Genes: WP_090741057.1

44. Cytosine deaminase, EC 3.5.4.1
   Cytosine + H+ + H2O => Ammonium + Uracil  (cytosol)
   Genes: WP_090739716.1

45. Cytidylate kinase (CMP), EC 2.7.4.25
   ATP + CMP <=> ADP + CDP  (cytosol)
   Genes: WP_090740455.1

46. Nucleoside-diphosphate kinase (ATP:CDP), EC 2.7.4.6
   ATP + CDP <=> ADP + CTP  (cytosol)
   Genes: WP_090742634.1 or WP_090746422.1

47. Nucleoside-triphosphatase (CTP), EC 3.6.1.5
   CTP + H2O => CDP + H+ + Phosphate  (cytosol)
   Genes: WP_090741581.1

48. Ribonucleoside-diphosphate reductase (CDP), EC 1.17.4.1
   CDP + Reduced thioredoxin => DCDP + H2O + Oxidized thioredoxin  (cytosol)
   Genes: WP_090740802.1 or WP_090740980.1 or WP_090741608.1 or WP_090742097.1

49. Cytidylate kinase (dCMP), EC 2.7.4.25
   ATP + DCMP <=> ADP + DCDP  (cytosol)
   Genes: WP_090740455.1

50. Nucleoside-diphosphate kinase (ATP:dCDP), EC 2.7.4.6
   ATP + DCDP <=> ADP + DCTP  (cytosol)
   Genes: WP_090742634.1 or WP_090746422.1

51. Nucleoside triphosphate pyrophosphorylase (dctp), EC 3.6.1.65
   DCTP + H2O => DCMP + H+ + Diphosphate  (cytosol)
   Genes: WP_090740361.1 or WP_090742385.1

52. 5'-nucleotidase (dCMP), EC 3.1.3.89
   DCMP + H2O => Deoxycytidine + Phosphate  (cytosol)
   Genes: WP_090740618.1 or WP_090740898.1

53. Deoxycytidine deaminase, EC 3.5.4.5
   Deoxycytidine + H+ + H2O => Deoxyuridine + Ammonium  (cytosol)
   Genes: WP_090743536.1

54. Deoxyuridine kinase (ATP:Deoxyuridine), EC 2.7.1.21
   ATP + Deoxyuridine => ADP + DUMP + H+  (cytosol)
   Genes: WP_090739966.1

55. 5'-nucleotidase (dUMP), EC 3.1.3.89
   DUMP + H2O => Deoxyuridine + Phosphate  (cytosol)
   Genes: WP_090740618.1 or WP_090740898.1

56. Uridylate kinase (dUMP), EC 2.7.4.9
   ATP + DUMP <=> ADP + DUDP  (cytosol)
   Genes: WP_090740455.1 or WP_090741669.1

57. Nucleoside-diphosphate kinase (ATP:dUDP), EC 2.7.4.6
   ATP + DUDP <=> ADP + DUTP  (cytosol)
   Genes: WP_090742634.1 or WP_090746422.1

58. DUTP diphosphatase, EC 3.6.1.23
   DUTP + H2O => DUMP + H+ + Diphosphate  (cytosol)
   Genes: WP_090740050.1

59. Nucleoside triphosphate pyrophosphorylase (ctp), EC 3.6.1.8
   CTP + H2O => CMP + H+ + Diphosphate  (cytosol)
   Genes: WP_090740361.1 or WP_090742385.1

60. Diguanylate cyclase
   2 GTP => 2 Diphosphate + Cyclic diguanosine monophosphate  (cytosol)
   Genes: WP_090739771.1 or WP_090740127.1 or WP_090740628.1 or WP_090740694.1 or WP_090742315.1 or WP_090742465.1 or WP_090743519.1 or WP_090744026.1 or WP_090746360.1 or WP_090747571.1

61. GTP amine hydrolysis (spontaneous)
   GTP + H+ + H2O => Ammonium + XTP  (cytosol)
   Genes: none (spontaneous)

62. Nucleoside triphosphate pyrophosphorylase (xtp), EC 3.6.1.66
   H2O + XTP => H+ + Diphosphate + Xanthosine 5'-phosphate  (cytosol)
   Genes: WP_090741057.1

63. Linear diguanylate phosphodiesterase
   H2O + 5-Phosphoguanylyl(3->5)guanosine => 2 GMP + H+  (cytosol)

64. Nucleoside-diphosphate kinase (ATP:GDP), EC 2.7.4.6
   ATP + GDP <=> ADP + GTP  (cytosol)
   Genes: WP_090742634.1 or WP_090746422.1

65. Nucleoside-diphosphate kinase (ATP:UDP), EC 2.7.4.6
   ATP + UDP <=> ADP + UTP  (cytosol)
   Genes: WP_090742634.1 or WP_090746422.1

66. Nucleoside triphosphate pyrophosphorylase (utp), EC 3.6.1.8
   H2O + UTP => H+ + Diphosphate + UMP  (cytosol)
   Genes: WP_090740361.1

67. Nicotinate-nucleotide adenylyltransferase, EC 2.7.7.18
   ATP + H+ + Nicotinate D-ribonucleotide <=> Deamino-NAD+ + Diphosphate  (cytosol)
   Genes: WP_090743302.1

68. 5'-nucleotidase (CMP), EC 3.1.3.91
   CMP + H2O => Cytidine + Phosphate  (cytosol)
   Genes: WP_090740618.1 or WP_090740898.1

69. Cytidine deaminase, EC 3.5.4.5
   Cytidine + H+ + H2O => Ammonium + Uridine  (cytosol)
   Genes: WP_090743536.1

70. 5'-nucleotidase (AMP), EC 3.1.3.5
   AMP + H2O => Adenosine + Phosphate  (cytosol)
   Genes: WP_090740618.1 or WP_090740898.1

71. Adenosine deaminase, EC 3.5.4.4
   Adenosine + H+ + H2O => Inosine + Ammonium  (cytosol)
   Genes: WP_090743542.1

72. Adenosine kinase, EC 2.7.1.74
   Adenosine + ATP => ADP + AMP + H+  (cytosol)
   Genes: WP_090746422.1

73. Nucleoside-triphosphatase (GTP), EC 3.6.5.6
   GTP + H2O => GDP + H+ + Phosphate  (cytosol)
   Genes: WP_090741581.1

74. Nucleoside triphosphate pyrophosphorylase (gtp), EC 3.6.1.8
   GTP + H2O => GMP + H+ + Diphosphate  (cytosol)
   Genes: WP_090740361.1 or WP_090742385.1

75. Nucleoside triphosphate pyrophosphorylase (atp), EC 3.6.1.8
   ATP + H2O => AMP + H+ + Diphosphate  (cytosol)
   Genes: WP_090740361.1

76. Ribonucleoside-diphosphate reductase (ADP), EC 1.17.4.1
   ADP + Reduced thioredoxin => DADP + H2O + Oxidized thioredoxin  (cytosol)
   Genes: WP_090740802.1 or WP_090740980.1 or WP_090741608.1 or WP_090742097.1

77. Deoxyadenylate kinase, EC 2.7.4.3
   ATP + DAMP <=> ADP + DADP  (cytosol)
   Genes: WP_090742332.1 or WP_090746422.1

78. Nucleoside-diphosphate kinase (ATP:dADP), EC 2.7.4.6
   ATP + DADP <=> ADP + DATP  (cytosol)
   Genes: WP_090742634.1 or WP_090746422.1

79. DATP amine hydrolysis (spontaneous)
   DATP + H+ + H2O => DITP + Ammonium  (cytosol)
   Genes: none (spontaneous)

80. Nucleoside triphosphate pyrophosphorylase (ditp), EC 3.6.1.66
   DITP + H2O => DIMP + H+ + Diphosphate  (cytosol)
   Genes: WP_090741057.1

81. 5'-nucleotidase (dIMP)
   DIMP + H2O => Deoxyinosine + Phosphate  (cytosol)
   Genes: WP_090740618.1

82. Nucleoside triphosphate pyrophosphorylase (datp), EC 3.6.1.19
   DATP + H2O => DAMP + H+ + Diphosphate  (cytosol)
   Genes: WP_090740361.1 or WP_090742323.1

83. 5'-nucleotidase (dAMP), EC 3.1.3.89
   DAMP + H2O => Deoxyadenosine + Phosphate  (cytosol)
   Genes: WP_090740618.1 or WP_090740898.1

84. Deoxyadenosine deaminase, EC 3.5.4.4
   Deoxyadenosine + H+ + H2O => Deoxyinosine + Ammonium  (cytosol)
   Genes: WP_090743542.1

85. Ribonucleoside-diphosphate reductase (GDP), EC 1.17.4.1
   GDP + Reduced thioredoxin => DGDP + H2O + Oxidized thioredoxin  (cytosol)
   Genes: WP_090740802.1 or WP_090740980.1 or WP_090741608.1 or WP_090742097.1

86. Deoxyguanylate kinase (dGMP:ATP), EC 2.7.4.8
   ATP + DGMP <=> ADP + DGDP  (cytosol)
   Genes: WP_090740040.1

87. Nucleoside-diphosphate kinase (ATP:dGDP), EC 2.7.4.6
   ATP + DGDP <=> ADP + DGTP  (cytosol)
   Genes: WP_090742634.1 or WP_090746422.1

88. Nucleoside triphosphate pyrophosphorylase (dgtp), EC 3.6.1.19
   DGTP + H2O => DGMP + H+ + Diphosphate  (cytosol)
   Genes: WP_090740361.1 or WP_090742385.1

89. 5'-nucleotidase (dGMP), EC 3.1.3.89
   DGMP + H2O => Deoxyguanosine + Phosphate  (cytosol)
   Genes: WP_090740618.1 or WP_090740898.1

90. Nucleoside triphosphate tripolyhydrolase, EC 3.1.5.1
   DGTP + H2O => Deoxyguanosine + Inorganic triphosphate  (cytosol)
   Genes: WP_090739714.1

91. Ribonucleoside-diphosphate reductase (UDP), EC 1.17.4.1
   Reduced thioredoxin + UDP => DUDP + H2O + Oxidized thioredoxin  (cytosol)
   Genes: WP_090740802.1 or WP_090740980.1 or WP_090741608.1 or WP_090742097.1

92. DTMP kinase, EC 2.7.4.9
   ATP + DTMP <=> ADP + DTDP  (cytosol)
   Genes: WP_090739963.1

93. Nucleoside-diphosphate kinase (ATP:dTDP), EC 2.7.4.6
   ATP + DTDP <=> ADP + DTTP  (cytosol)
   Genes: WP_090742634.1 or WP_090746422.1

94. Nucleoside triphosphate pyrophosphorylase (dttp), EC 3.6.1.19
   DTTP + H2O => DTMP + H+ + Diphosphate  (cytosol)
   Genes: WP_090740361.1

95. 5'-nucleotidase (dTMP), EC 3.1.3.89
   DTMP + H2O => Phosphate + Thymidine  (cytosol)
   Genes: WP_090740618.1 or WP_090740898.1

96. Thymidine kinase (ATP:thymidine), EC 2.7.1.21
   ATP + Thymidine => ADP + DTMP + H+  (cytosol)
   Genes: WP_090739966.1

Genes: WP_090740898.1, WP_090743542.1, WP_090740453.1, WP_090746422.1, WP_090746738.1, WP_090741443.1, WP_090739716.1, WP_090743536.1, WP_090740455.1, WP_090742332.1, WP_090740040.1, WP_090739771.1, WP_090740127.1, WP_090740628.1, WP_090740694.1, WP_090742315.1, WP_090742465.1, WP_090743519.1, WP_090744026.1, WP_090746360.1, WP_090747571.1, WP_090739963.1, WP_090739966.1, WP_090743539.1, WP_090746067.1, WP_090740050.1, WP_090740005.1, WP_090747813.1, WP_090743929.1, WP_090741353.1, WP_090740000.1, WP_090740002.1, WP_090741652.1, WP_090742634.1, WP_090743302.1, WP_090740618.1, WP_090741581.1, WP_090740361.1, WP_090742385.1, WP_090741057.1, WP_090742323.1, WP_090739714.1, WP_090740650.1, WP_090746311.1, WP_090748429.1, WP_090740802.1, WP_090740980.1, WP_090741608.1, WP_090742097.1, WP_090741669.1, WP_090743545.1, WP_090747069.1

Subsystem: Nucleotide Salvage Pathway